One subsystem of EMBL GEMs Aestuariivita boseongensis BS B2, a genome-scale metabolic model of Aestuariivita boseongensis BS B2: 13 reactions and 12 genes.
The model file names no subsystems; reactions are grouped by the subsystem or pathway that their identifiers have in BiGG, VMH, KEGG or MetaCyc, so a group may be only a fragment of its pathway.

1. Aspartate kinase, EC 2.7.2.4
   L-Aspartate + ATP <=> 4-Phospho-L-aspartate + ADP  (cytosol)
   Genes: WP_050929537.1

2. Aspartate-semialdehyde dehydrogenase, EC 1.2.1.11
   L-Aspartate 4-semialdehyde + NADP+ + Phosphate <=> 4-Phospho-L-aspartate + H+ + NADPH  (cytosol)
   Genes: WP_050927975.1

3. L-allo-threonine dehydrogenase, EC 1.1.1.381
   L-Allo-threonine + NADP+ <=> L-2-Amino-3-oxobutanoate + H+ + NADPH  (cytosol)

4. Homoserine dehydrogenase (NADPH), EC 1.1.1.3
   L-Homoserine + NADP+ <=> L-Aspartate 4-semialdehyde + H+ + NADPH  (cytosol)
   Genes: WP_050931574.1

5. Dihydrodipicolinate synthase
   L-Aspartate 4-semialdehyde + Pyruvate => 2,3-Dihydrodipicolinate + H+ + 2 H2O  (cytosol)
   Genes: WP_050931759.1

6. Dihydrodipicolinate reductase (NADPH), EC 1.3.1.26
   2,3-Dihydrodipicolinate + H+ + NADPH => NADP+ + 2,3,4,5-Tetrahydrodipicolinate  (cytosol)
   Genes: WP_050930351.1

7. Tetrahydrodipicolinate succinylase, EC 2.3.1.117
   H2O + Succinyl-CoA + 2,3,4,5-Tetrahydrodipicolinate => CoA + N-Succinyl-2-L-amino-6-oxoheptanedioate  (cytosol)
   Genes: WP_050930117.1

8. Succinyldiaminopimelate transaminase, EC 2.6.1.17
   2-Oxoglutarate + N-Succinyl-LL-2,6-diaminoheptanedioate <=> L-Glutamate + N-Succinyl-2-L-amino-6-oxoheptanedioate  (cytosol)
   Genes: WP_050931913.1 or WP_050932061.1

9. Homoserine kinase, EC 2.7.1.39
   ATP + L-Homoserine => ADP + H+ + O-Phospho-L-homoserine  (cytosol)

10. Threonine synthase, EC 4.2.3.1
   H2O + O-Phospho-L-homoserine => Phosphate + L-Threonine  (cytosol)
   Genes: WP_050929868.1

11. Succinyl-diaminopimelate desuccinylase, EC 3.5.1.18
   H2O + N-Succinyl-LL-2,6-diaminoheptanedioate => LL-2,6-Diaminoheptanedioate + Succinate  (cytosol)
   Genes: WP_050930114.1

12. Diaminopimelate epimerase, EC 5.1.1.7
   LL-2,6-Diaminoheptanedioate <=> Meso-2,6-Diaminoheptanedioate  (cytosol)
   Genes: WP_050930494.1

13. Diaminopimelate decarboxylase, EC 4.1.1.20
   Meso-2,6-Diaminoheptanedioate + H+ => CO2 + L-Lysine  (cytosol)
   Genes: WP_050931874.1

Subsystem: Threonine and Lysine Metabolism